Reproductive meristem phase change

Organism: Marchantia polymorpha
Source: Plant Reactome R-MPO-9608575; GO: vegetative to reproductive phase transition of meristem (GO:0010228)

Inferred computationally, by protein orthology, from the curated rice pathway; names of forms and residue numbers follow that pathway's proteins.

Parent pathway: Reproductive structure development

Steps (the source gives no order):

1. Localization of GAMYB
Inputs: Mp3g05910 [cytosol]
Outputs: Mp3g05910 [nucleoplasm]

2. Conversion of inactive cytokinin to active cytokinin
Inputs: H2O + 9-ribosyl-trans-zeatin 5'-phosphate [cytosol]
Outputs: trans-zeatin [cytosol] + D-ribose 5-phosphate [cytosol]
Catalysed by: Mp1g00270 [cytosol], hydrolase activity, hydrolyzing N-glycosyl compounds (EC 3.2.2)
Where:
  D-ribose 5-phosphate = D-ribofuranose 5-phosphate(2-)

3. Localization of AFB2
Inputs: Mp6g02750 [cytosol]
Outputs: Mp6g02750 [nucleoplasm]

4. Localization of TIR1
Inputs: Mp6g02750 [cytosol]
Outputs: Mp6g02750 [nucleoplasm]

Genes (3): Mp1g00270, Mp3g05910, Mp6g02750